L-arginine biosynthesis in Streptomyces lavendulae subsp. lavendulae

Class: Amino-acid biosynthesis. Proteins placed by automatic annotation (unreviewed entries).

Sub-pathway: N(2)-acetyl-L-ornithine from L-glutamate
Step 1 of 4: amino-acid N-acetyltransferase (EC 2.3.1.1); glutamate N-acetyltransferase (EC 2.3.1.35). Genes: argJ (SLAV_29580, A0A2K8PLU0)
  L-glutamate + acetyl-CoA = N-acetyl-L-glutamate + CoA + H(+) [RHEA:24292]
  N(2)-acetyl-L-ornithine + L-glutamate = N-acetyl-L-glutamate + L-ornithine [RHEA:15349]
Step 2 of 4: acetylglutamate kinase (EC 2.7.2.8). Genes: argB (SLAV_29585, A0A2K8PLR9)
  N-acetyl-L-glutamate + ATP = N-acetyl-L-glutamyl 5-phosphate + ADP [RHEA:14629]
Step 3 of 4: N-acetyl-gamma-glutamyl-phosphate reductase (EC 1.2.1.38). Genes: argC (SLAV_29575, A0A2K8PNQ5)
  N-acetyl-L-glutamate 5-semialdehyde + phosphate + NADP(+) = N-acetyl-L-glutamyl 5-phosphate + NADPH + H(+) [RHEA:21588]
Step 4 of 4: acetylornithine transaminase (EC 2.6.1.11). Genes: argD2 (SLAV_29590, A0A2K8PPI0)
  N(2)-acetyl-L-ornithine + 2-oxoglutarate = N-acetyl-L-glutamate 5-semialdehyde + L-glutamate [RHEA:18049]

Sub-pathway: carbamoyl phosphate from bicarbonate
Step 1 of 1: carbamoyl-phosphate synthase (glutamine-hydrolyzing) (EC 6.3.5.5). Genes: carA (SLAV_30105, A0A2K8PMU6)
  hydrogencarbonate + L-glutamine + 2 ATP + H2O = carbamoyl phosphate + L-glutamate + 2 ADP + phosphate + 2 H(+) [RHEA:18633]
  L-glutamine + H2O = L-glutamate + NH4(+) [RHEA:15889]
Step 1 of 1: carbamoyl-phosphate synthase (glutamine-hydrolyzing) (EC 6.3.5.5); carbamoyl-phosphate synthase (ammonia) (EC 6.3.4.16). Genes: carB (SLAV_30110, A0A2K8PM58)
  hydrogencarbonate + L-glutamine + 2 ATP + H2O = carbamoyl phosphate + L-glutamate + 2 ADP + phosphate + 2 H(+) [RHEA:18633]
  hydrogencarbonate + NH4(+) + 2 ATP = carbamoyl phosphate + 2 ADP + phosphate + 2 H(+) [RHEA:18029]

Sub-pathway: L-arginine from L-ornithine and carbamoyl phosphate
Step 2 of 3: argininosuccinate synthase (EC 6.3.4.5). Genes: argG (SLAV_35460, A0A2K8PQ48)
  L-citrulline + L-aspartate + ATP = 2-(N(omega)-L-arginino)succinate + AMP + diphosphate + H(+) [RHEA:10932]
Step 3 of 3: argininosuccinate lyase (EC 4.3.2.1). Genes: argH (SLAV_29610, A0A2K8PLU5)
  2-(N(omega)-L-arginino)succinate = fumarate + L-arginine [RHEA:24020]

Not placed at a step:
Other members. Genes: argR (SLAV_29595, A0A2K8PLX6)
